Lipids in Marinospirillum minutulum DSM 6287
Subsystem of EMBL GEMs Marinospirillum minutulum DSM 6287, a genome-scale metabolic model of Marinospirillum minutulum DSM 6287. It holds 5 reactions and 1 gene.
The model file names no subsystems; reactions are grouped by the subsystem or pathway that their identifiers have in BiGG, VMH, KEGG or MetaCyc, so a group may be only a fragment of its pathway.

reaction | equation | compartment | EC | gene rule | PMID
Acetyl CoA C acyltransferase  decanoyl CoA | Acetyl-CoA + Decanoyl CoA ⇌ 3-Oxododecanoyl-CoA + CoA | cytosol | 2.3.1.16 | - | -
Acetyl CoA C acyltransferase  dodecanoyl CoA | Acetyl-CoA + Dodecanoyl CoA n C120CoA ⇌ 3-Oxotetradecanoyl-CoA + CoA | cytosol | - | - | -
Acyl CoA dehydrogenase  2 methylbutnoyl CoA | O2 + 2 2-Methylbutanoyl-CoA → 2 H2O + 2 Trans-2-Methylbut-2-enoyl-CoA | cytosol | 1.3.99.2 | WP_027848462.1 | -
Acyl CoA dehydrogenase  decanoyl CoA | NAD+ + Decanoyl CoA ⇌ Trans-Dec-2-enoyl-CoA + H+ + NADH | cytosol | 1.1.1, 1.3.99.3 | WP_027848462.1 | -
Acyl CoA dehydrogenase  dodecanoyl CoA | NAD+ + Dodecanoyl CoA n C120CoA ⇌ H+ + NADH + Trans Dodec 2 enoyl CoA | cytosol | - | WP_027848462.1 | -